Pyridoxine 5'-phosphate biosynthesis in Meridianimarinicoccus aquatilis

Class: Cofactor biosynthesis. Proteins placed by automatic annotation (unreviewed entries).

Sub-pathway: pyridoxine 5'-phosphate from D-erythrose 4-phosphate
Step 3 of 5: phosphoserine transaminase (EC 2.6.1.52). Genes: serC (E2L05_12620, A0A4R6AWZ4)
  4-(phosphooxy)-L-threonine + 2-oxoglutarate = (R)-3-hydroxy-2-oxo-4-phosphooxybutanoate + L-glutamate [RHEA:16573]
  O-phospho-L-serine + 2-oxoglutarate = 3-phosphooxypyruvate + L-glutamate [RHEA:14329]
Step 4 of 5: 4-hydroxythreonine-4-phosphate dehydrogenase (EC 1.1.1.262). Genes: pdxA (E2L05_13155, A0A4R6AQV4)
  4-(phosphooxy)-L-threonine + NAD(+) = 3-amino-2-oxopropyl phosphate + CO2 + NADH [RHEA:32275]
Step 5 of 5: pyridoxine 5'-phosphate synthase (EC 2.6.99.2). Genes: pdxJ (E2L05_10435, A0A4R6AYE6)
  3-amino-2-oxopropyl phosphate + 1-deoxy-D-xylulose 5-phosphate = pyridoxine 5'-phosphate + phosphate + 2 H2O + H(+) [RHEA:15265]
